L-valine biosynthesis in Oceanobacillus limi

Class: Amino-acid biosynthesis. Proteins placed by automatic annotation (unreviewed entries).

Sub-pathway: L-valine from pyruvate
Step 4 of 4: branched-chain-amino-acid transaminase (EC 2.6.1.42). Genes: SAMN05216389_10159 (A0A1H9XZN4)
  L-leucine + 2-oxoglutarate = 4-methyl-2-oxopentanoate + L-glutamate [RHEA:18321]
  L-isoleucine + 2-oxoglutarate = (S)-3-methyl-2-oxopentanoate + L-glutamate [RHEA:24801]
  L-valine + 2-oxoglutarate = 3-methyl-2-oxobutanoate + L-glutamate [RHEA:24813]
